# Fatty acid biosynthesis - Bradyrhizobium septentrionale
KEGG pathway bsep00061
Organism: Bradyrhizobium septentrionale (Prokaryotes > Bacteria > Alphaproteobacteria > Bradyrhizobium)
Projected from a reference pathway through KEGG orthologs, so not all of it need apply to this organism.
Class: Metabolism > Lipid metabolism

[Fatty acid biosynthesis, elongation (module M00083, complete in this genome)]
1) Acetyl-[acyl-carrier protein] + Malonyl-[acyl-carrier protein] => Acetoacetyl-[acp]. Acetyl-[acyl-carrier protein] + Malonyl-[acyl-carrier protein] <=> Acetoacetyl-[acp] + CO2 + Acyl-carrier protein (R04355, EC 2.3.1.179, 2.3.1.41). Catalysed by 3-oxoacyl-[acyl-carrier-protein] synthase I: fabB (HAP48_0016225); 3-oxoacyl-[acyl-carrier-protein] synthase II: fabF (HAP48_0024975), HAP48_0034290, HAP48_0034295, fabF (HAP48_0035995).
2) Acetoacetyl-[acp] <=> (3R)-3-Hydroxybutanoyl-[acyl-carrier protein]. (3R)-3-Hydroxybutanoyl-[acyl-carrier protein] + NADP+ <=> Acetoacetyl-[acp] + NADPH + H+ (R04533, EC 1.1.1.100). Catalysed by 3-oxoacyl-[acyl-carrier protein] reductase: HAP48_0009850, HAP48_0010110, HAP48_0020160, HAP48_0020165, HAP48_0020580, HAP48_0029230, HAP48_0029390, HAP48_0031065, HAP48_0032855, fabG (HAP48_0035985), HAP48_0048740.
3) (3R)-3-Hydroxybutanoyl-[acyl-carrier protein] <=> But-2-enoyl-[acyl-carrier protein]. (3R)-3-Hydroxybutanoyl-[acyl-carrier protein] <=> But-2-enoyl-[acyl-carrier protein] + H2O (R04428, EC 4.2.1.59). Catalysed by 3-hydroxyacyl-[acyl-carrier protein] dehydratase / trans-2-decenoyl-[acyl-carrier protein] isomerase: fabA (HAP48_0016220), fabA (HAP48_0045420); 3-hydroxyacyl-[acyl-carrier-protein] dehydratase: HAP48_0034300, fabZ (HAP48_0040405).
4) But-2-enoyl-[acyl-carrier protein] <=> Butyryl-[acp]. Butyryl-[acp] + NAD+ <=> But-2-enoyl-[acyl-carrier protein] + NADH + H+ (R04429, EC 1.3.1.9). Catalysed by enoyl-[acyl-carrier protein] reductase / trans-2-enoyl-CoA reductase (NAD+): HAP48_0016230.
5) Butyryl-[acp] + Malonyl-[acyl-carrier protein] => 3-Oxohexanoyl-[acp]. Butyryl-[acp] + Malonyl-[acyl-carrier protein] <=> 3-Oxohexanoyl-[acp] + CO2 + Acyl-carrier protein (R04952, EC 2.3.1.179, 2.3.1.41). Catalysed by 3-oxoacyl-[acyl-carrier-protein] synthase I: fabB; 3-oxoacyl-[acyl-carrier-protein] synthase II: fabF, HAP48_0034290, HAP48_0034295.
6) 3-Oxohexanoyl-[acp] <=> (3R)-3-Hydroxyhexanoyl-[acyl-carrier protein]. (3R)-3-Hydroxyhexanoyl-[acyl-carrier protein] + NADP+ <=> 3-Oxohexanoyl-[acp] + NADPH + H+ (R04953, EC 1.1.1.100). Catalysed by 3-oxoacyl-[acyl-carrier protein] reductase: HAP48_0009850, HAP48_0010110, HAP48_0020160, HAP48_0020165, HAP48_0020580, HAP48_0029230, HAP48_0029390, HAP48_0031065, HAP48_0032855, fabG, HAP48_0048740.
7) (3R)-3-Hydroxyhexanoyl-[acyl-carrier protein] <=> trans-Hex-2-enoyl-[acp]. (3R)-3-Hydroxyhexanoyl-[acyl-carrier protein] <=> trans-Hex-2-enoyl-[acp] + H2O (R04954, EC 4.2.1.59). Catalysed by 3-hydroxyacyl-[acyl-carrier protein] dehydratase / trans-2-decenoyl-[acyl-carrier protein] isomerase: fabA; 3-hydroxyacyl-[acyl-carrier-protein] dehydratase: HAP48_0034300, fabZ.
8) trans-Hex-2-enoyl-[acp] <=> Hexanoyl-[acp]. Hexanoyl-[acp] + NAD+ <=> trans-Hex-2-enoyl-[acp] + NADH + H+ (R04955, EC 1.3.1.9). Catalysed by enoyl-[acyl-carrier protein] reductase / trans-2-enoyl-CoA reductase (NAD+): HAP48_0016230.
9) Hexanoyl-[acp] + Malonyl-[acyl-carrier protein] => 3-Oxooctanoyl-[acp]. Hexanoyl-[acp] + Malonyl-[acyl-carrier protein] <=> 3-Oxooctanoyl-[acp] + CO2 + Acyl-carrier protein (R04957, EC 2.3.1.179, 2.3.1.41). Catalysed by 3-oxoacyl-[acyl-carrier-protein] synthase I: fabB; 3-oxoacyl-[acyl-carrier-protein] synthase II: fabF, HAP48_0034290, HAP48_0034295.
10) 3-Oxooctanoyl-[acp] <=> (3R)-3-Hydroxyoctanoyl-[acyl-carrier protein]. (3R)-3-Hydroxyoctanoyl-[acyl-carrier protein] + NADP+ <=> 3-Oxooctanoyl-[acp] + NADPH + H+ (R04536, EC 1.1.1.100). Catalysed by 3-oxoacyl-[acyl-carrier protein] reductase: HAP48_0009850, HAP48_0010110, HAP48_0020160, HAP48_0020165, HAP48_0020580, HAP48_0029230, HAP48_0029390, HAP48_0031065, HAP48_0032855, fabG, HAP48_0048740.
11) (3R)-3-Hydroxyoctanoyl-[acyl-carrier protein] <=> trans-Oct-2-enoyl-[acp]. (3R)-3-Hydroxyoctanoyl-[acyl-carrier protein] <=> trans-Oct-2-enoyl-[acp] + H2O (R04537, EC 4.2.1.59). Catalysed by 3-hydroxyacyl-[acyl-carrier protein] dehydratase / trans-2-decenoyl-[acyl-carrier protein] isomerase: fabA; 3-hydroxyacyl-[acyl-carrier-protein] dehydratase: HAP48_0034300, fabZ.
12) trans-Oct-2-enoyl-[acp] <=> Octanoyl-[acp]. Octanoyl-[acp] + NAD+ <=> trans-Oct-2-enoyl-[acp] + NADH + H+ (R04958, EC 1.3.1.9). Catalysed by enoyl-[acyl-carrier protein] reductase / trans-2-enoyl-CoA reductase (NAD+): HAP48_0016230.
13) Octanoyl-[acp] + Malonyl-[acyl-carrier protein] => 3-Oxodecanoyl-[acp]. Octanoyl-[acp] + Malonyl-[acyl-carrier protein] <=> 3-Oxodecanoyl-[acp] + CO2 + Acyl-carrier protein (R04960, EC 2.3.1.179, 2.3.1.41). Catalysed by 3-oxoacyl-[acyl-carrier-protein] synthase I: fabB; 3-oxoacyl-[acyl-carrier-protein] synthase II: fabF, HAP48_0034290, HAP48_0034295.
14) 3-Oxodecanoyl-[acp] <=> (3R)-3-Hydroxydecanoyl-[acyl-carrier protein]. (3R)-3-Hydroxydecanoyl-[acyl-carrier protein] + NADP+ <=> 3-Oxodecanoyl-[acp] + NADPH (R04534, EC 1.1.1.100). Catalysed by 3-oxoacyl-[acyl-carrier protein] reductase: HAP48_0009850, HAP48_0010110, HAP48_0020160, HAP48_0020165, HAP48_0020580, HAP48_0029230, HAP48_0029390, HAP48_0031065, HAP48_0032855, fabG, HAP48_0048740.
15) (3R)-3-Hydroxydecanoyl-[acyl-carrier protein] <=> trans-Dec-2-enoyl-[acp]. (3R)-3-Hydroxydecanoyl-[acyl-carrier protein] <=> trans-Dec-2-enoyl-[acp] + H2O (R04535, EC 4.2.1.59). Catalysed by 3-hydroxyacyl-[acyl-carrier protein] dehydratase / trans-2-decenoyl-[acyl-carrier protein] isomerase: fabA; 3-hydroxyacyl-[acyl-carrier-protein] dehydratase: HAP48_0034300, fabZ.
16) trans-Dec-2-enoyl-[acp] <=> Decanoyl-[acp]. Decanoyl-[acp] + NAD+ <=> trans-Dec-2-enoyl-[acp] + NADH + H+ (R04961, EC 1.3.1.9). Catalysed by enoyl-[acyl-carrier protein] reductase / trans-2-enoyl-CoA reductase (NAD+): HAP48_0016230.
17) Decanoyl-[acp] + Malonyl-[acyl-carrier protein] => 3-Oxododecanoyl-[acp]. Decanoyl-[acp] + Malonyl-[acyl-carrier protein] <=> 3-Oxododecanoyl-[acp] + CO2 + Acyl-carrier protein (R04963, EC 2.3.1.179, 2.3.1.41). Catalysed by 3-oxoacyl-[acyl-carrier-protein] synthase I: fabB; 3-oxoacyl-[acyl-carrier-protein] synthase II: fabF, HAP48_0034290, HAP48_0034295.
18) 3-Oxododecanoyl-[acp] <=> (3R)-3-Hydroxydodecanoyl-[acyl-carrier protein]. (3R)-3-Hydroxydodecanoyl-[acyl-carrier protein] + NADP+ <=> 3-Oxododecanoyl-[acp] + NADPH + H+ (R04964, EC 1.1.1.100). Catalysed by 3-oxoacyl-[acyl-carrier protein] reductase: HAP48_0009850, HAP48_0010110, HAP48_0020160, HAP48_0020165, HAP48_0020580, HAP48_0029230, HAP48_0029390, HAP48_0031065, HAP48_0032855, fabG, HAP48_0048740.
19) (3R)-3-Hydroxydodecanoyl-[acyl-carrier protein] <=> trans-Dodec-2-enoyl-[acp]. (3R)-3-Hydroxydodecanoyl-[acyl-carrier protein] <=> trans-Dodec-2-enoyl-[acp] + H2O (R04965, EC 4.2.1.59). Catalysed by 3-hydroxyacyl-[acyl-carrier protein] dehydratase / trans-2-decenoyl-[acyl-carrier protein] isomerase: fabA; 3-hydroxyacyl-[acyl-carrier-protein] dehydratase: HAP48_0034300, fabZ.
20) trans-Dodec-2-enoyl-[acp] <=> Dodecanoyl-[acyl-carrier protein]. Dodecanoyl-[acyl-carrier protein] + NAD+ <=> trans-Dodec-2-enoyl-[acp] + NADH + H+ (R04724, EC 1.3.1.9). Catalysed by enoyl-[acyl-carrier protein] reductase / trans-2-enoyl-CoA reductase (NAD+): HAP48_0016230.
21) Dodecanoyl-[acyl-carrier protein] + Malonyl-[acyl-carrier protein] => 3-Oxotetradecanoyl-[acp]. Dodecanoyl-[acyl-carrier protein] + Malonyl-[acyl-carrier protein] <=> 3-Oxotetradecanoyl-[acp] + CO2 + Acyl-carrier protein (R04726, EC 2.3.1.179, 2.3.1.41). Catalysed by 3-oxoacyl-[acyl-carrier-protein] synthase I: fabB; 3-oxoacyl-[acyl-carrier-protein] synthase II: fabF, HAP48_0034290, HAP48_0034295.
22) 3-Oxotetradecanoyl-[acp] <=> (3R)-3-Hydroxytetradecanoyl-[acyl-carrier protein]. (3R)-3-Hydroxytetradecanoyl-[acyl-carrier protein] + NADP+ <=> 3-Oxotetradecanoyl-[acp] + NADPH + H+ (R04566, EC 1.1.1.100). Catalysed by 3-oxoacyl-[acyl-carrier protein] reductase: HAP48_0009850, HAP48_0010110, HAP48_0020160, HAP48_0020165, HAP48_0020580, HAP48_0029230, HAP48_0029390, HAP48_0031065, HAP48_0032855, fabG, HAP48_0048740.
23) (3R)-3-Hydroxytetradecanoyl-[acyl-carrier protein] <=> trans-Tetradec-2-enoyl-[acp]. (3R)-3-Hydroxytetradecanoyl-[acyl-carrier protein] <=> trans-Tetradec-2-enoyl-[acp] + H2O (R04568, EC 4.2.1.59). Catalysed by 3-hydroxyacyl-[acyl-carrier protein] dehydratase / trans-2-decenoyl-[acyl-carrier protein] isomerase: fabA; 3-hydroxyacyl-[acyl-carrier-protein] dehydratase: HAP48_0034300, fabZ.
24) trans-Tetradec-2-enoyl-[acp] <=> Tetradecanoyl-[acp]. Tetradecanoyl-[acp] + NAD+ <=> trans-Tetradec-2-enoyl-[acp] + NADH + H+ (R04966, EC 1.3.1.9). Catalysed by enoyl-[acyl-carrier protein] reductase / trans-2-enoyl-CoA reductase (NAD+): HAP48_0016230.
25) Tetradecanoyl-[acp] + Malonyl-[acyl-carrier protein] => 3-Oxohexadecanoyl-[acp]. Tetradecanoyl-[acp] + Malonyl-[acyl-carrier protein] <=> 3-Oxohexadecanoyl-[acp] + CO2 + Acyl-carrier protein (R04968, EC 2.3.1.179, 2.3.1.41). Catalysed by 3-oxoacyl-[acyl-carrier-protein] synthase I: fabB; 3-oxoacyl-[acyl-carrier-protein] synthase II: fabF, HAP48_0034290, HAP48_0034295.
26) 3-Oxohexadecanoyl-[acp] <=> (3R)-3-Hydroxypalmitoyl-[acyl-carrier protein]. (3R)-3-Hydroxypalmitoyl-[acyl-carrier protein] + NADP+ <=> 3-Oxohexadecanoyl-[acp] + NADPH + H+ (R04543, EC 1.1.1.100). Catalysed by 3-oxoacyl-[acyl-carrier protein] reductase: HAP48_0009850, HAP48_0010110, HAP48_0020160, HAP48_0020165, HAP48_0020580, HAP48_0029230, HAP48_0029390, HAP48_0031065, HAP48_0032855, fabG, HAP48_0048740.
27) (3R)-3-Hydroxypalmitoyl-[acyl-carrier protein] <=> trans-Hexadec-2-enoyl-[acp]. (3R)-3-Hydroxypalmitoyl-[acyl-carrier protein] <=> trans-Hexadec-2-enoyl-[acp] + H2O (R04544, EC 4.2.1.59). Catalysed by 3-hydroxyacyl-[acyl-carrier protein] dehydratase / trans-2-decenoyl-[acyl-carrier protein] isomerase: fabA; 3-hydroxyacyl-[acyl-carrier-protein] dehydratase: HAP48_0034300, fabZ.
28) trans-Hexadec-2-enoyl-[acp] <=> Hexadecanoyl-[acp]. Hexadecanoyl-[acp] + NAD+ <=> trans-Hexadec-2-enoyl-[acp] + NADH + H+ (R04969, EC 1.3.1.9). Catalysed by enoyl-[acyl-carrier protein] reductase / trans-2-enoyl-CoA reductase (NAD+): HAP48_0016230.

[Fatty acid biosynthesis, initiation (module M00082, complete in this genome)]
1) Acetyl-CoA <=> Malonyl-CoA. ATP + Acetyl-CoA + HCO3- <=> ADP + Orthophosphate + Malonyl-CoA (R00742, EC 6.4.1.2). Catalysed by acetyl-CoA carboxylase, biotin carboxylase subunit: accC (HAP48_0036795); acetyl-CoA carboxylase carboxyl transferase subunit alpha: HAP48_0017725; acetyl-CoA carboxylase carboxyl transferase subunit beta: accD (HAP48_0016090); acetyl-CoA carboxylase biotin carboxyl carrier protein: accB (HAP48_0036800).
2) Malonyl-CoA => Malonyl-[acyl-carrier protein]. Malonyl-CoA + Acyl-carrier protein <=> CoA + Malonyl-[acyl-carrier protein] (R01626, EC 2.3.1.39). Catalysed by [acyl-carrier-protein] S-malonyltransferase: HAP48_0008335, fabD (HAP48_0035980).
3) From the substrate of step 1: Acetyl-CoA => Acetyl-[acyl-carrier protein]. Reaction R01624. No gene is listed for this step.
4) Acetyl-[acyl-carrier protein] + Malonyl-[acyl-carrier protein] => Acetoacetyl-[acp]. Reaction R04355 (fabB, fabF, HAP48_0034290, HAP48_0034295), as in step 1 of module M00083.
* Alternative to steps 3-4: Acetyl-CoA + Malonyl-[acyl-carrier protein] => Acetoacetyl-[acp]. Acetyl-CoA + Malonyl-[acyl-carrier protein] <=> Acetoacetyl-[acp] + CoA + CO2 (R10707, EC 2.3.1.180). Catalysed by 3-oxoacyl-[acyl-carrier-protein] synthase III: HAP48_0041270.

[Further reactions]
* Hexadecanoic acid => Palmitoyl-CoA. ATP + Hexadecanoic acid + CoA <=> AMP + Palmitoyl-CoA + Diphosphate (R01280, EC 6.2.1.3). Catalysed by long-chain-fatty-acid---CoA ligase: HAP48_0013135, HAP48_0013185, HAP48_0018585, pimA (HAP48_0019140), HAP48_0020355, HAP48_0021240, HAP48_0025020, HAP48_0027905, HAP48_0030670, HAP48_0034160, HAP48_0034580, HAP48_0047480, HAP48_0027830.
* Acyl-[acyl-carrier protein] + Malonyl-[acyl-carrier protein] => 3-Oxoacyl-[acyl-carrier protein]. Acyl-[acyl-carrier protein] + Malonyl-[acyl-carrier protein] <=> 3-Oxoacyl-[acyl-carrier protein] + CO2 + Acyl-carrier protein (R02768, EC 2.3.1.179, 2.3.1.41). Catalysed by 3-oxoacyl-[acyl-carrier-protein] synthase I: fabB; 3-oxoacyl-[acyl-carrier-protein] synthase II: fabF, HAP48_0034290, HAP48_0034295.
* 3-Oxoacyl-[acyl-carrier protein] <=> (3R)-3-Hydroxyacyl-[acyl-carrier protein]. (3R)-3-Hydroxyacyl-[acyl-carrier protein] + NADP+ <=> 3-Oxoacyl-[acyl-carrier protein] + NADPH + H+ (R02767, EC 1.1.1.100). Catalysed by 3-oxoacyl-[acyl-carrier protein] reductase: HAP48_0009850, HAP48_0010110, HAP48_0020160, HAP48_0020165, HAP48_0020580, HAP48_0029230, HAP48_0029390, HAP48_0031065, HAP48_0032855, fabG, HAP48_0048740.
* (3R)-3-Hydroxyacyl-[acyl-carrier protein] <=> trans-2,3-Dehydroacyl-[acyl-carrier protein]. (3R)-3-Hydroxyacyl-[acyl-carrier protein] <=> trans-2,3-Dehydroacyl-[acyl-carrier protein] + H2O (R10208, EC 4.2.1.59). Catalysed by 3-hydroxyacyl-[acyl-carrier protein] dehydratase / trans-2-decenoyl-[acyl-carrier protein] isomerase: fabA; 3-hydroxyacyl-[acyl-carrier-protein] dehydratase: HAP48_0034300, fabZ.
* trans-2,3-Dehydroacyl-[acyl-carrier protein] <=> Acyl-[acyl-carrier protein]. Acyl-[acyl-carrier protein] + NAD+ <=> trans-2,3-Dehydroacyl-[acyl-carrier protein] + NADH + H+ (R01403, EC 1.3.1.9). Catalysed by enoyl-[acyl-carrier protein] reductase / trans-2-enoyl-CoA reductase (NAD+): HAP48_0016230.
* Hexadecanoyl-[acp] + Malonyl-[acyl-carrier protein] => 3-Oxostearoyl-[acp]. Hexadecanoyl-[acp] + Malonyl-[acyl-carrier protein] <=> 3-Oxostearoyl-[acp] + Acyl-carrier protein + CO2 (R07762, EC 2.3.1.179, 2.3.1.41). Catalysed by 3-oxoacyl-[acyl-carrier-protein] synthase I: fabB; 3-oxoacyl-[acyl-carrier-protein] synthase II: fabF, HAP48_0034290, HAP48_0034295.
* 3-Oxostearoyl-[acp] <=> (3R)-3-Hydroxyoctadecanoyl-[acyl-carrier protein]. 3-Oxostearoyl-[acp] + NADPH + H+ <=> (3R)-3-Hydroxyoctadecanoyl-[acyl-carrier protein] + NADP+ (R07763, EC 1.1.1.100). Catalysed by 3-oxoacyl-[acyl-carrier protein] reductase: HAP48_0009850, HAP48_0010110, HAP48_0020160, HAP48_0020165, HAP48_0020580, HAP48_0029230, HAP48_0029390, HAP48_0031065, HAP48_0032855, fabG, HAP48_0048740.
* (3R)-3-Hydroxyoctadecanoyl-[acyl-carrier protein] <=> (2E)-Octadecenoyl-[acp]. (3R)-3-Hydroxyoctadecanoyl-[acyl-carrier protein] <=> (2E)-Octadecenoyl-[acp] + H2O (R07764, EC 2.3.1.-, 4.2.1.-). Catalysed by 3-hydroxyacyl-[acyl-carrier-protein] dehydratase: HAP48_0034300, fabZ.
* trans-Dec-2-enoyl-[acp] <=> cis-Dec-3-enoyl-[acp] (R07639, EC 5.3.3.14). Catalysed by 3-hydroxyacyl-[acyl-carrier protein] dehydratase / trans-2-decenoyl-[acyl-carrier protein] isomerase: fabA.
* Long-chain fatty acid => Long-chain acyl-CoA. ATP + Long-chain fatty acid + CoA <=> AMP + Diphosphate + Long-chain acyl-CoA (R00390, EC 6.2.1.3). Catalysed by long-chain-fatty-acid---CoA ligase: HAP48_0013135, HAP48_0013185, HAP48_0018585, pimA, HAP48_0020355, HAP48_0021240, HAP48_0025020, HAP48_0027905, HAP48_0030670, HAP48_0034160, HAP48_0034580, HAP48_0047480, HAP48_0027830.

[Other genes on the map]
* HAP48_0035990: acyl carrier protein [K02078]

[Modules complete in this genome]
* beta-Oxidation, acyl-CoA synthesis (M00086)
* Fatty acid biosynthesis, initiation (M00082)
* Fatty acid biosynthesis, elongation (M00083)
